A KEGG organism pathway
Organism: Mycoplasmopsis cynos (Prokaryotes > Bacteria > Mycoplasmatota > Mycoplasmopsis)
Genes are placed on KEGG's reference pathway by orthology. The organism may not use every step.

## Reactions
- GTP => Formamidopyrimidine nucleoside triphosphate. GTP + H2O <=> Formamidopyrimidine nucleoside triphosphate (R00428, EC 3.5.4.16). Catalysed by GTP cyclohydrolase I: MCYN0498 (MCYN_0498).
- Formamidopyrimidine nucleoside triphosphate => 2,5-Diaminopyrimidine nucleoside triphosphate. Formamidopyrimidine nucleoside triphosphate + H2O <=> 2,5-Diaminopyrimidine nucleoside triphosphate + Formate (R05046, EC 3.5.4.16). Catalysed by GTP cyclohydrolase I: MCYN0498.
- 2,5-Diaminopyrimidine nucleoside triphosphate <=> 2,5-Diamino-6-(5'-triphosphoryl-3',4'-trihydroxy-2'-oxopentyl)-amino-4-oxopyrimidine (R05048, EC 3.5.4.16). Catalysed by GTP cyclohydrolase I: MCYN0498.
- 2,5-Diamino-6-(5'-triphosphoryl-3',4'-trihydroxy-2'-oxopentyl)-amino-4-oxopyrimidine => 7,8-Dihydroneopterin 3'-triphosphate. 7,8-Dihydroneopterin 3'-triphosphate + H2O <=> 2,5-Diamino-6-(5'-triphosphoryl-3',4'-trihydroxy-2'-oxopentyl)-amino-4-oxopyrimidine (R04639, EC 3.5.4.16). Catalysed by GTP cyclohydrolase I: MCYN0498.

The pathway described above: Folate biosynthesis - Mycoplasmopsis cynos
KEGG pathway mcy00790
Class: Metabolism > Metabolism of cofactors and vitamins
